Organism: Brachypodium distachyon
Source: MapMan bin assignment (PLAZA 5.0)

Genes assigned to this bin (3):
- LOC100835557 (plant UBX domain-containing protein 8)
- LOC100839367 (plant UBX domain-containing protein 7)
- LOC100842492 (plant UBX domain-containing protein 13)

MapMan bin: Protein homeostasis > autophagy > phagophore expansion > ATG8-binding cargo receptor activities > cargo receptor protein (PUX7/8/9/13)
Identifier: 19.3.3.1.4
Parent bin: Protein homeostasis > autophagy > phagophore expansion > ATG8-binding cargo receptor activities
